Organism: Lupinus albus
Source: MapMan bin assignment (PLAZA 5.0)

Genes assigned to this bin (1):
- Lalb_Chr08g0240101

MapMan bin: RNA biosynthesis > organelle machinery > RNA polymerase activities > plastid-encoded RNA polymerase (PEP) complex > regulatory co-factor components > component TAC7
Identifier: 15.6.1.2.3.2
Parent bin: RNA biosynthesis > organelle machinery > RNA polymerase activities > plastid-encoded RNA polymerase (PEP) complex > regulatory co-factor components
